Asparagine degradation I

Organism: Vigna radiata
Source: Plant Reactome R-VRA-1119393; GO: obsolete L-asparagine catabolic process via L-aspartate (GO:0033345)

Inferred computationally, by protein orthology, from the curated rice pathway; names of forms and residue numbers follow that pathway's proteins.

Part of: Amino acid catabolism

Steps in order:

(1) Asparaginase
H2O + L-Asn => L-Asp + NH3
Compartment: cytosol
Enzyme or catalyst: asparaginase, asparaginase activity (EC 3.5.1.1)
Where:
  L-Asn = L-asparagine zwitterion
  L-Asp = L-aspartate(1-)
  asparaginase = any of LOC106777538, LOC106762863, Homologues of asparaginase (LOC_Os03g40070), Homologues of asparaginase (LOC_Os04g55710)
  Homologues of asparaginase (LOC_Os03g40070) = any of Vradi07g17720, LOC106755666
  Homologues of asparaginase (LOC_Os04g55710) = any of LOC106762975, LOC106761766
Leads to: step 2
Leads on, in another pathway, to: Aspartate aminotransferase (in Aspartate biosynthesis I); Conversion of L-Glu to L-Asp (in Asparagine biosynthesis)

(2) Aspartate aminotransferase
L-Asp + 2OG => L-Glu + OA
Compartment: cytosol
Where:
  2OG = 2-oxoglutarate(2-)
  L-Glu = L-glutamate(1-)
  OA = oxaloacetate(2-)

Genes (6): LOC106755666, LOC106761766, LOC106762863, LOC106762975, LOC106777538, Vradi07g17720